Base excision repair - Candidatus Uabimicrobium helgolandensis
KEGG pathway uhl03410
Organism: Candidatus Uabimicrobium helgolandensis (Prokaryotes > Bacteria > Planctomycetota > Uabimicrobium)
Derived from the reference map by orthology, which does not show that the pathway is active here.
Class: Genetic Information Processing > Replication and repair

Base excision repair (BER) is the predominant DNA damage repair pathway for the processing of small base lesions, derived from oxidation and alkylation damages. BER is normally defined as DNA repair initiated by lesion-specific DNA glycosylases and completed by either of the two sub-pathways: short-patch BER where only one nucleotide is replaced and long-patch BER where 2-13 nucleotides are replaced. Each sub-pathway of BER relies on the formation of protein complexes that assemble at the site of the DNA lesion and facilitate repair in a coordinated fashion. This process of complex formation appears to provide an increase in specificity and efficiency to the BER pathway, thereby facilitating the maintenance of genome integrity by preventing the accumulation of highly toxic repair intermediates.

## Genes
nth (UABHE_001092): (GenBank) endonuclease III [K10773; EC 3.2.2.-, 4.2.99.18]
nth (UABHE_006477): (GenBank) endonuclease III [K10773; EC 3.2.2.-, 4.2.99.18]
UABHE_004608: hypothetical protein [K03575; EC 3.2.2.31]
mutM (UABHE_004784): (GenBank) bifunctional DNA-formamidopyrimidine glycosylase/DNA-(apurinic or apyrimidinic site) lyase [K10563; EC 3.2.2.23, 4.2.99.18]
UABHE_003302: methylated-DNA--[protein]-cysteine S-methyltransferase [K01247; EC 3.2.2.21]
UABHE_001023: uracil-DNA glycosylase [K21929; EC 3.2.2.27]
UABHE_005570: exodeoxyribonuclease III [K01142; EC 3.1.11.2]
polA (UABHE_005431): (GenBank) DNA polymerase I [K02335; EC 2.7.7.7]
recJ (UABHE_006801): (GenBank) single-stranded-DNA-specific exonuclease RecJ [K07462; EC 3.1.-.-]
ligA (UABHE_002753): (GenBank) NAD-dependent DNA ligase LigA [K01972; EC 6.5.1.2]
